2-methylpropene degradation in Paragemmobacter aquarius
Subsystem of Gemmobacter-aquarius (paromita98/RECONSTRUCTION-OF-GENOME-SCALE-METABOLIC-MODEL), a genome-scale metabolic model of Paragemmobacter aquarius. It holds 21 reactions and 5 genes.

1. Acetyl-CoA:acetyl-CoA C-acetyltransferase (rxn00178_c0), EC 2.3.1.9
   2 Acetyl-CoA ⇌ CoA + Acetoacetyl-CoA  (cytosol)
   Genes: NZ_CP028918_1_103069_101873 or NZ_CP028918_1_300559_301755 or NZ_CP028918_1_3120854_3119691 or NZ_CP028918_1_3271499_3272707
   KEGG R00238; MetaNetX MNXR95194

2. (S)-3-Hydroxybutanoyl-CoA:NAD+ oxidoreductase (rxn01451_c0), EC 1.1.1.35
   NAD + (S)-3-Hydroxybutyryl-CoA ⇌ H+ + NADH + Acetoacetyl-CoA  (cytosol)
   Genes: NZ_CP028918_1_3273665_3275830
   KEGG R01975; MetaNetX MNXR100541

3. butanoyl-CoA:acetyl-CoA C-butanoyltransferase (rxn00874_c0), EC 2.3.1.9, 2.3.1.16
   Acetyl-CoA + Butyryl-CoA ⇌ CoA + 3-Oxohexanoyl-CoA  (cytosol)
   KEGG R01177; MetaNetX MNXR95196

4. (S)-Hydroxyhexanoyl-CoA:NAD+ oxidoreductase (rxn03249_c0), EC 1.1.1.35
   NAD + (S)-Hydroxyhexanoyl-CoA ⇌ H+ + NADH + 3-Oxohexanoyl-CoA  (cytosol)
   Genes: NZ_CP028918_1_3273665_3275830
   KEGG R04748; MetaNetX MNXR100543

5. (S)-3-Hydroxyhexadecanoyl-CoA:NAD+ oxidoreductase (rxn03239_c0), EC 1.1.1.35
   NAD + (S)-3-Hydroxyhexadecanoyl-CoA ⇌ H+ + NADH + 3-Oxopalmitoyl-CoA  (cytosol)
   Genes: NZ_CP028918_1_3273665_3275830
   KEGG R04737; MetaNetX MNXR100548

6. (S)-3-Hydroxydodecanoyl-CoA:NAD+ oxidoreductase (rxn03242_c0), EC 1.1.1.35
   NAD + (S)-3-Hydroxydodecanoyl-CoA ⇌ H+ + NADH + 3-Oxododecanoyl-CoA  (cytosol)
   Genes: NZ_CP028918_1_3273665_3275830
   KEGG R04741; MetaNetX MNXR100546

7. (S)-Hydroxydecanoyl-CoA:NAD+ oxidoreductase (rxn03244_c0), EC 1.1.1.35
   NAD + (S)-Hydroxydecanoyl-CoA ⇌ H+ + NADH + 3-Oxodecanoyl-CoA  (cytosol)
   Genes: NZ_CP028918_1_3273665_3275830
   KEGG R04743; MetaNetX MNXR100545

8. (S)-Hydroxyoctanoyl-CoA:NAD+ oxidoreductase (rxn03246_c0), EC 1.1.1.35
   NAD + (S)-Hydroxyoctanoyl-CoA ⇌ H+ + NADH + 3-Oxooctanoyl-CoA  (cytosol)
   Genes: NZ_CP028918_1_3273665_3275830
   KEGG R04745; MetaNetX MNXR100544

9. 3alpha,7alpha,24-trihydroxy-5beta-cholestanoyl-CoA:NAD+ oxidoreductase (rxn03287_c0), EC 1.1.1.35
   NAD + 3alpha,7alpha,24-Trihydroxy-5beta-cholestanoyl-CoA ⇌ H+ + NADH + 3alpha,7alpha-Dihydroxy-5beta-24-oxocholestanoyl-CoA  (cytosol)
   Genes: NZ_CP028918_1_3273665_3275830
   KEGG R04810; MetaNetX MNXR109134

10. 3alpha,7alpha,12alpha,24-tetrahydroxy-5beta-cholestanoyl-CoA:NAD+ oxidoreductase (rxn03289_c0), EC 1.1.1.35
   NAD + 3alpha,7alpha,12alpha,24-Tetrahydroxy-5beta-cholestanoyl-CoA ⇌ H+ + NADH + 3alpha,7alpha,12alpha-Trihydroxy-5beta-24-oxocholestanoyl-CoA  (cytosol)
   Genes: NZ_CP028918_1_3273665_3275830
   KEGG R04812; MetaNetX MNXR109136

11. 3alpha,7alpha,12alpha,24-tetrahydroxy-5beta-cholestanoyl-CoA:NAD+ oxidoreductase (rxn15495_c0), EC 1.1.1.35
   NAD + (24R,25R)-3alpha,7alpha,12alpha,24-Tetrahydroxy-5beta-cholestan-26- oyl-CoA ⇌ H+ + NADH + 3alpha,7alpha,12alpha-Trihydroxy-5beta-24-oxocholestanoyl-CoA  (cytosol)
   Genes: NZ_CP028918_1_3273665_3275830

12. (3S)-3-Hydroxyacyl-CoA:NAD+ oxidoreductase (rxn03860_c0), EC 1.1.1.35
   NAD + (Hydroxymethylphenyl)succinyl-CoA ⇌ H+ + NADH + Benzoylsuccinyl-CoA  (cytosol)
   Genes: NZ_CP028918_1_3273665_3275830
   KEGG R05575; MetaNetX MNXR109693

13. (S)-3-hydroxyacyl-CoA:NAD+ oxidoreductase (rxn04750_c0), EC 1.1.1.35
   H+ + NADH + 3-Oxoadipyl-CoA → NAD + (3S)-3-Hydroxyadipyl-CoA  (cytosol)
   Genes: NZ_CP028918_1_3273665_3275830
   KEGG R06941; MetaNetX MNXR100555

14. (3S)-3-Hydroxyacyl-CoA:NAD+ oxidoreductase (rxn06037_c0), EC 1.1.1.35
   NAD + (S)-3-Hydroxyacyl-CoA ⇌ H+ + NADH + 3-Oxoacyl-CoA  (cytosol)
   Genes: NZ_CP028918_1_3273665_3275830
   KEGG R01778; MetaNetX MNXR100551

15. (S)-3-Hydroxytetradecanoyl-CoA:NAD+ oxidoreductase (rxn06777_c0), EC 1.1.1.35
   H+ + NADH + 3-Oxotetradecanoyl-CoA → NAD + (S)-3-Hydroxytetradecanoyl-CoA  (cytosol)
   Genes: NZ_CP028918_1_3273665_3275830
   KEGG R04739; MetaNetX MNXR100547

16. rxn07680 (rxn07680_c0), EC 1.1.1.35
   NAD + 3-Hydroxy-OPC8-CoA ⇌ H+ + NADH + 3-Oxo-OPC8-CoA  (cytosol)
   Genes: NZ_CP028918_1_3273665_3275830
   KEGG R07890; MetaNetX MNXR111473

17. rxn07684 (rxn07684_c0), EC 1.1.1.35
   NAD + 3-Hydroxy-OPC6-CoA ⇌ H+ + NADH + 3-Oxo-OPC6-CoA  (cytosol)
   Genes: NZ_CP028918_1_3273665_3275830
   KEGG R07894; MetaNetX MNXR111477

18. rxn07688 (rxn07688_c0), EC 1.1.1.35
   NAD + 3-Hydroxy-OPC4-CoA ⇌ H+ + NADH + 3-Oxo-OPC4-CoA  (cytosol)
   Genes: NZ_CP028918_1_3273665_3275830
   KEGG R07898; MetaNetX MNXR111481

19. 3-hydroxy-5-methylhex-4-enoyl-CoA:NAD+ oxidoreductase (rxn07883_c0), EC 1.1.1.35
   NAD + 3-Hydroxy-5-methylhex-4-enoyl-CoA ⇌ H+ + NADH + 5-Methyl-3-oxo-4-hexenoyl-CoA  (cytosol)
   Genes: NZ_CP028918_1_3273665_3275830
   KEGG R08094; MetaNetX MNXR111673

20. 3-hydroxyacyl-CoA dehydrogenase (3-oxooctadecanoyl-CoA) (rxn08700_c0), EC 1.1.1.35
   NAD + (S)-3-Hydroxyoctadecanoyl-CoA → H+ + NADH + 3-Oxostearoyl-CoA  (cytosol)
   Genes: NZ_CP028918_1_3273665_3275830

21. 3-Hydroxy-2-methylpropanoate:NAD+ oxidoreductase (rxn15510_c0), EC 1.1.1.35
   NAD + (2R)-3-hydroxy-2-methylpropanoate ⇌ H+ + NADH + (2S)-2-methyl-3-oxopropanoate  (cytosol)
   Genes: NZ_CP028918_1_3273665_3275830

Genes: NZ_CP028918_1_103069_101873, NZ_CP028918_1_300559_301755, NZ_CP028918_1_3120854_3119691, NZ_CP028918_1_3271499_3272707, NZ_CP028918_1_3273665_3275830